# RNA degradation - Halobacillus amylolyticus
KEGG pathway hamy03018
Organism: Halobacillus amylolyticus (Prokaryotes > Bacteria > Bacilli > Halobacillus)
Derived from the reference map by orthology, which does not show that the pathway is active here.
Class: Genetic Information Processing > Folding, sorting and degradation

## Genes
  eno (MUO15_19580): phosphopyruvate hydratase [K01689; EC 4.2.1.11]
  pnp (MUO15_03960): polyribonucleotide nucleotidyltransferase [K00962; EC 2.7.7.8]
  rnr (MUO15_19635): ribonuclease R [K12573; EC 3.1.13.1]
  MUO15_02625: RecQ family ATP-dependent DNA helicase [K03654; EC 5.6.2.4]
  recQ (MUO15_16225): DNA helicase RecQ [K03654; EC 5.6.2.4]
  rny (MUO15_03795): ribonuclease Y [K18682; EC 3.1.-.-]
  rnjA (MUO15_05645): ribonuclease J1 [K12574; EC 3.1.-.-]
  pfkA (MUO15_20740): 6-phosphofructokinase [K00850; EC 2.7.1.11]
  dnaK (MUO15_01620): molecular chaperone DnaK [K04043]
  groL (MUO15_11245): chaperonin GroEL [K04077; EC 5.6.1.7]
  hfq (MUO15_03730): RNA chaperone Hfq [K03666]
